Zpz_sc01317.1.g00150.1.am.mk targets (part 6 of 18)
Zoysia pacifica, PlantRegMap

Genes with the motif in their promoter, continued:
Zpz_sc00036.1.g00820.1.sm.mk, Zpz_sc02670.1.g00040.1.sm.mkhc, Zpz_sc00135.1.g00130.1.sm.mkhc, Zpz_sc00351.1.g00330.1.am.mkhc, Zpz_sc01804.1.g00050.1.sm.mkhc, Zpz_sc00895.1.g00010.1.am.mk, Zpz_sc00358.1.g00130.1.am.mkhc, Zpz_sc01211.1.g00090.1.sm.mk, Zpz_sc00048.1.g00350.1.sm.mk, Zpz_sc02765.1.g00100.1.am.mk, Zpz_sc02705.1.g00080.1.sm.mkhc, Zpz_sc00365.1.g00050.1.sm.mkhc, Zpz_sc01551.1.g00100.1.am.mk, Zpz_sc00034.1.g00660.1.am.mk, Zpz_sc00894.1.g00170.1.sm.mk, Zpz_sc01029.1.g00040.1.sm.mk, Zpz_sc02202.1.g00010.1.am.mk, Zpz_sc00878.1.g00270.1.sm.mk, Zpz_sc00606.1.g00150.1.am.mkhc, Zpz_sc00890.1.g00060.1.am.mk, Zpz_sc00080.1.g00480.1.am.mk, Zpz_sc01943.1.g00020.1.am.mk, Zpz_sc01230.1.g00120.1.am.mk, Zpz_sc01827.1.g00040.1.am.mk, Zpz_sc00444.1.g00230.1.sm.mkhc,
Zpz_sc01229.1.g00180.1.am.mk, Zpz_sc00088.1.g00210.1.am.mkhc, Zpz_sc01038.1.g00110.1.am.mk, Zpz_sc01334.1.g00020.1.am.mk, Zpz_sc04946.1.g00030.1.am.mk, Zpz_sc01559.1.g00040.1.sm.mkhc, Zpz_sc00481.1.g00170.1.sm.mkhc, Zpz_sc02503.1.g00020.1.sm.mkhc, Zpz_sc02157.1.g00100.1.am.mkhc, Zpz_sc00923.1.g00210.1.sm.mkhc, Zpz_sc04385.1.g00010.1.am.mk, Zpz_sc01711.1.g00090.1.am.mk, Zpz_sc01477.1.g00040.1.sm.mkhc, Zpz_sc01248.1.g00110.1.am.mk, Zpz_sc01826.1.g00050.1.sm.mkhc, Zpz_sc04812.1.g00020.1.am.mkhc, Zpz_sc00838.1.g00330.1.sm.mk, Zpz_sc00107.1.g00630.1.sm.mkhc, Zpz_sc03221.1.g00020.1.sm.mkhc, Zpz_sc00017.1.g01430.1.sm.mkhc, Zpz_sc00052.1.g00230.1.sm.mk, Zpz_sc03404.1.g00070.1.am.mk, Zpz_sc03825.1.g00030.1.am.mkhc, Zpz_sc01028.1.g00100.1.sm.mkhc, Zpz_sc00015.1.g00390.1.sm.mk,
Zpz_sc01202.1.g00070.1.am.mk, Zpz_sc00526.1.g00300.1.am.mk, Zpz_sc01508.1.g00040.1.am.mk, Zpz_sc02181.1.g00070.1.am.mk, Zpz_sc01021.1.g00040.1.am.mk, Zpz_sc00055.1.g00450.1.sm.mkhc, Zpz_sc00041.1.g00250.1.sm.mk, Zpz_sc02291.1.g00060.1.sm.mkhc, Zpz_sc08835.1.g00010.1.am.mk, Zpz_sc00079.1.g00060.1.sm.mkhc, Zpz_sc01721.1.g00010.1.sm.mk, Zpz_sc00385.1.g00420.1.sm.mkhc, Zpz_sc00826.1.g00150.1.am.mk, Zpz_sc00581.1.g00030.1.sm.mkhc, Zpz_sc05649.1.g00020.1.sm.mk, Zpz_sc01429.1.g00090.1.am.mkhc, Zpz_sc01295.1.g00050.1.am.mkhc, Zpz_sc04897.1.g00040.1.am.mk, Zpz_sc00843.1.g00110.1.sm.mkhc, Zpz_sc02330.1.g00080.1.am.mkhc, Zpz_sc00185.1.g00150.1.am.mk, Zpz_sc01591.1.g00190.1.am.mk, Zpz_sc03001.1.g00050.1.am.mk, Zpz_sc00124.1.g00590.1.sm.mkhc, Zpz_sc00077.1.g00850.1.sm.mkhc,
Zpz_sc01414.1.g00120.1.sm.mkhc, Zpz_sc00389.1.g00240.1.am.mk, Zpz_sc01182.1.g00170.1.am.mk, Zpz_sc04122.1.g00020.1.am.mk, Zpz_sc00155.1.g00440.1.am.mk, Zpz_sc04610.1.g00040.1.am.mk, Zpz_sc06917.1.g00020.1.am.mk, Zpz_sc00117.1.g00560.1.sm.mkhc, Zpz_sc00090.1.g00460.1.sm.mkhc, Zpz_sc01740.1.g00050.1.sm.mk, Zpz_sc00785.1.g00090.1.am.mk, Zpz_sc00210.1.g00420.1.sm.mk, Zpz_sc00547.1.g00210.1.am.mk, Zpz_sc00298.1.g00220.1.sm.mkhc, Zpz_sc01467.1.g00010.1.sm.mkhc, Zpz_sc00097.1.g00580.1.sm.mk, Zpz_sc01042.1.g00330.1.am.mk, Zpz_sc00396.1.g00020.1.am.mkhc, Zpz_sc02126.1.g00050.1.sm.mkhc, Zpz_sc06444.1.g00010.1.sm.mk, Zpz_sc02841.1.g00020.1.am.mk, Zpz_sc04588.1.g00020.1.am.mkhc, Zpz_sc00057.1.g00070.1.am.mk, Zpz_sc06446.1.g00010.1.sm.mk, Zpz_sc01773.1.g00110.1.sm.mk,
Zpz_sc00036.1.g00180.1.sm.mk, Zpz_sc01977.1.g00120.1.sm.mk, Zpz_sc03789.1.g00030.1.sm.mkhc, Zpz_sc00366.1.g00100.1.am.mk, Zpz_sc01042.1.g00270.1.am.mk, Zpz_sc02462.1.g00050.1.am.mk, Zpz_sc04219.1.g00020.1.am.mk, Zpz_sc01455.1.g00110.1.sm.mkhc, Zpz_sc00807.1.g00090.1.sm.mk, Zpz_sc00805.1.g00070.1.sm.mk, Zpz_sc00243.1.g00040.1.sm.mk, Zpz_sc03937.1.g00010.1.am.mk, Zpz_sc00429.1.g00130.1.am.mk, Zpz_sc00714.1.g00180.1.am.mk, Zpz_sc01782.1.g00050.1.sm.mk, Zpz_sc04521.1.g00010.1.am.mk, Zpz_sc00050.1.g00640.1.am.mk, Zpz_sc01158.1.g00180.1.sm.mkhc, Zpz_sc00269.1.g00150.1.sm.mkhc, Zpz_sc00821.1.g00060.1.am.mkhc, Zpz_sc02750.1.g00010.1.sm.mkhc, Zpz_sc00935.1.g00090.1.am.mkhc, Zpz_sc00651.1.g00020.1.sm.mk, Zpz_sc04388.1.g00030.1.sm.mk, Zpz_sc00530.1.g00330.1.sm.mkhc,
Zpz_sc01421.1.g00200.1.am.mk, Zpz_sc00697.1.g00230.1.sm.mk, Zpz_sc02676.1.g00010.1.am.mk, Zpz_sc01871.1.g00060.1.am.mk, Zpz_sc01420.1.g00050.1.am.mkhc, Zpz_sc02301.1.g00030.1.sm.mk, Zpz_sc00029.1.g00820.1.sm.mk, Zpz_sc00183.1.g00050.1.am.mk, Zpz_sc03703.1.g00030.1.sm.mkhc, Zpz_sc00415.1.g00070.1.es.mkhc, Zpz_sc00088.1.g00140.1.es.mkhc, Zpz_sc02946.1.g00050.1.sm.mkhc, Zpz_sc00046.1.g00280.1.sm.mkhc, Zpz_sc00738.1.g00190.1.am.mk, Zpz_sc00452.1.g00180.1.sm.mkhc, Zpz_sc00991.1.g00140.1.sm.mkhc, Zpz_sc00537.1.g00040.1.sm.mk, Zpz_sc01307.1.g00010.1.sm.mk, Zpz_sc00375.1.g00230.1.am.mk, Zpz_sc02518.1.g00060.1.sm.mk, Zpz_sc00035.1.g00500.1.sm.mkhc, Zpz_sc00242.1.g00520.1.sm.mk, Zpz_sc03424.1.g00010.1.sm.mkhc, Zpz_sc00029.1.g00810.1.sm.mkhc, Zpz_sc00622.1.g00210.1.sm.mk,
Zpz_sc00632.1.g00180.1.am.mk, Zpz_sc03727.1.g00050.1.am.mk, Zpz_sc00405.1.g00110.1.am.mk, Zpz_sc01571.1.g00020.1.sm.mkhc, Zpz_sc02091.1.g00020.1.am.mk, Zpz_sc00039.1.g00620.1.sm.mkhc, Zpz_sc05334.1.g00010.1.sm.mk, Zpz_sc03501.1.g00070.1.am.mk, Zpz_sc00351.1.g00320.1.sm.mk, Zpz_sc03030.1.g00050.1.sm.mkhc, Zpz_sc00433.1.g00330.1.sm.mk, Zpz_sc00791.1.g00030.1.es.mkhc, Zpz_sc01094.1.g00120.1.am.mk, Zpz_sc02557.1.g00050.1.am.mk, Zpz_sc01713.1.g00150.1.sm.mkhc, Zpz_sc01410.1.g00090.1.sm.mkhc, Zpz_sc00514.1.g00130.1.sm.mk, Zpz_sc02446.1.g00120.1.sm.mkhc, Zpz_sc02423.1.g00010.1.sm.mk, Zpz_sc00039.1.g00700.1.sm.mkhc, Zpz_sc00150.1.g00470.1.am.mk, Zpz_sc02168.1.g00050.1.sm.mkhc, Zpz_sc00340.1.g00020.1.am.mk, Zpz_sc00007.1.g01630.1.am.mk, Zpz_sc01887.1.g00060.1.sm.mkhc,
Zpz_sc01402.1.g00110.1.sm.mkhc, Zpz_sc00261.1.g00440.1.am.mk, Zpz_sc00734.1.g00050.1.sm.mkhc, Zpz_sc03966.1.g00040.1.am.mk, Zpz_sc00269.1.g00110.1.sm.mkhc, Zpz_sc00889.1.g00260.1.sm.mk, Zpz_sc01403.1.g00030.1.am.mk, Zpz_sc00868.1.g00140.1.sm.mkhc, Zpz_sc01941.1.g00100.1.sm.mk, Zpz_sc00031.1.g00700.1.am.mk, Zpz_sc01745.1.g00160.1.sm.mkhc, Zpz_sc00907.1.g00310.1.sm.mk, Zpz_sc03119.1.g00020.1.am.mk, Zpz_sc00046.1.g00990.1.sm.mk, Zpz_sc00027.1.g00550.1.am.mk, Zpz_sc00358.1.g00180.1.am.mk, Zpz_sc00018.1.g00650.1.am.mkhc, Zpz_sc00095.1.g00150.1.am.mk, Zpz_sc00991.1.g00120.1.sm.mk, Zpz_sc02162.1.g00060.1.sm.mk, Zpz_sc01482.1.g00120.1.sm.mkhc, Zpz_sc00534.1.g00230.1.sm.mk, Zpz_sc02361.1.g00050.1.sm.mk, Zpz_sc03946.1.g00090.1.am.mk, Zpz_sc00916.1.g00270.1.sm.mk,
Zpz_sc02479.1.g00080.1.sm.mkhc, Zpz_sc01476.1.g00060.1.sm.mk, Zpz_sc02869.1.g00040.1.am.mk, Zpz_sc01966.1.g00110.1.am.mk, Zpz_sc02084.1.g00070.1.am.mkhc, Zpz_sc00652.1.g00310.1.sm.mkhc, Zpz_sc00857.1.g00340.1.sm.mk, Zpz_sc03702.1.g00040.1.sm.mkhc, Zpz_sc00621.1.g00200.1.sm.mk, Zpz_sc00866.1.g00080.1.sm.mk, Zpz_sc00395.1.g00320.1.sm.mkhc, Zpz_sc04056.1.g00030.1.am.mk, Zpz_sc04401.1.g00030.1.am.mk, Zpz_sc04849.1.g00020.1.sm.mk, Zpz_sc00104.1.g00580.1.am.mk, Zpz_sc00466.1.g00230.1.am.mk, Zpz_sc02868.1.g00010.1.am.mk, Zpz_sc02377.1.g00080.1.am.mk, Zpz_sc00148.1.g00020.1.sm.mk, Zpz_sc00466.1.g00180.1.sm.mkhc, Zpz_sc00510.1.g00080.1.sm.mk, Zpz_sc10592.1.g00010.1.am.mk, Zpz_sc06413.1.g00010.1.am.mk, Zpz_sc04083.1.g00010.1.sm.mkhc, Zpz_sc02686.1.g00050.1.sm.mkhc,
Zpz_sc00623.1.g00120.1.es.mkhc, Zpz_sc00108.1.g00170.1.sm.mkhc, Zpz_sc02633.1.g00040.1.sm.mkhc, Zpz_sc00592.1.g00100.1.sm.mkhc, Zpz_sc00036.1.g00120.1.sm.mkhc, Zpz_sc05927.1.g00030.1.am.mk, Zpz_sc00760.1.g00350.1.sm.mkhc, Zpz_sc00257.1.g00350.1.sm.mkhc, Zpz_sc00148.1.g00030.1.sm.mk, Zpz_sc00365.1.g00320.1.am.mk, Zpz_sc00859.1.g00050.1.sm.mk, Zpz_sc00866.1.g00110.1.am.mkhc, Zpz_sc00017.1.g00730.1.sm.mk, Zpz_sc02281.1.g00110.1.am.mk, Zpz_sc03117.1.g00050.1.sm.mkhc, Zpz_sc02899.1.g00050.1.sm.mk, Zpz_sc01408.1.g00090.1.am.mk, Zpz_sc01406.1.g00060.1.am.mk, Zpz_sc02266.1.g00030.1.sm.mkhc, Zpz_sc00217.1.g00290.1.sm.mkhc, Zpz_sc03913.1.g00010.1.sm.mk, Zpz_sc00471.1.g00170.1.am.mk, Zpz_sc01529.1.g00010.1.sm.mk, Zpz_sc02204.1.g00050.1.sm.mkhc, Zpz_sc00175.1.g00340.1.sm.mk,
Zpz_sc00108.1.g00620.1.am.mk, Zpz_sc03184.1.g00020.1.am.mk, Zpz_sc00001.1.g00630.1.am.mk, Zpz_sc01584.1.g00140.1.am.mk, Zpz_sc01094.1.g00110.1.sm.mk, Zpz_sc01339.1.g00200.1.am.mk, Zpz_sc00410.1.g00160.1.sm.mk, Zpz_sc04151.1.g00030.1.sm.mkhc, Zpz_sc00173.1.g00100.1.am.mk, Zpz_sc05370.1.g00020.1.sm.mk, Zpz_sc03485.1.g00020.1.am.mk, Zpz_sc00724.1.g00040.1.am.mk, Zpz_sc00719.1.g00020.1.am.mk, Zpz_sc01175.1.g00030.1.am.mk, Zpz_sc00531.1.g00250.1.sm.mk, Zpz_sc06046.1.g00020.1.am.mk, Zpz_sc00879.1.g00110.1.am.mk, Zpz_sc04626.1.g00020.1.am.mk, Zpz_sc01067.1.g00050.1.am.mkhc, Zpz_sc01087.1.g00090.1.am.mk, Zpz_sc01556.1.g00180.1.am.mk, Zpz_sc00086.1.g00210.1.sm.mk, Zpz_sc00074.1.g00270.1.sm.mk, Zpz_sc00801.1.g00170.1.sm.mkhc, Zpz_sc01727.1.g00040.1.am.mk,
Zpz_sc03727.1.g00010.1.sm.mkhc, Zpz_sc00024.1.g00650.1.sm.mkhc, Zpz_sc00077.1.g00820.1.am.mkhc, Zpz_sc03060.1.g00010.1.am.mk, Zpz_sc03894.1.g00020.1.am.mkhc, Zpz_sc00095.1.g00420.1.am.mk, Zpz_sc03329.1.g00010.1.am.mk, Zpz_sc02239.1.g00020.1.sm.mkhc, Zpz_sc03249.1.g00060.1.am.mk, Zpz_sc00137.1.g00070.1.sm.mk, Zpz_sc00919.1.g00180.1.sm.mk, Zpz_sc02100.1.g00080.1.sm.mk, Zpz_sc00863.1.g00100.1.sm.mkhc, Zpz_sc01070.1.g00100.1.sm.mkhc, Zpz_sc01362.1.g00060.1.am.mk, Zpz_sc03539.1.g00030.1.sm.mk, Zpz_sc04007.1.g00010.1.am.mk, Zpz_sc02633.1.g00060.1.am.mk, Zpz_sc08499.1.g00010.1.sm.mk, Zpz_sc00259.1.g00300.1.sm.mk, Zpz_sc01948.1.g00130.1.am.mkhc, Zpz_sc00264.1.g00340.1.sm.mkhc, Zpz_sc01725.1.g00030.1.am.mk, Zpz_sc04215.1.g00050.1.am.mk, Zpz_sc00449.1.g00150.1.am.mk,
Zpz_sc03573.1.g00030.1.sm.mkhc, Zpz_sc02867.1.g00050.1.sm.mk, Zpz_sc02613.1.g00050.1.am.mk, Zpz_sc00282.1.g00270.1.am.mk, Zpz_sc01503.1.g00050.1.am.mk, Zpz_sc01815.1.g00120.1.sm.mk, Zpz_sc00511.1.g00340.1.sm.mkhc, Zpz_sc00136.1.g00150.1.am.mk, Zpz_sc00245.1.g00320.1.sm.mkhc, Zpz_sc00976.1.g00030.1.am.mk, Zpz_sc03116.1.g00050.1.am.mk, Zpz_sc00210.1.g00250.1.sm.mk, Zpz_sc00493.1.g00050.1.am.mk, Zpz_sc00964.1.g00100.1.sm.mkhc, Zpz_sc01784.1.g00070.1.sm.mk, Zpz_sc00019.1.g00480.1.sm.mk, Zpz_sc00800.1.g00250.1.sm.mkhc, Zpz_sc00029.1.g00950.1.sm.mkhc, Zpz_sc00605.1.g00140.1.sm.mk, Zpz_sc00034.1.g00850.1.am.mkhc, Zpz_sc00007.1.g00430.1.am.mkhc, Zpz_sc00511.1.g00020.1.sm.mk, Zpz_sc03981.1.g00040.1.am.mk, Zpz_sc05198.1.g00010.1.sm.mkhc, Zpz_sc00937.1.g00160.1.sm.mkhc,
Zpz_sc00886.1.g00020.1.am.mk, Zpz_sc02529.1.g00030.1.am.mk, Zpz_sc02091.1.g00010.1.sm.mkhc, Zpz_sc00363.1.g00180.1.sm.mkhc, Zpz_sc00062.1.g00730.1.sm.mk, Zpz_sc00047.1.g00280.1.sm.mk, Zpz_sc00796.1.g00010.1.am.mk, Zpz_sc01047.1.g00140.1.am.mk, Zpz_sc00365.1.g00120.1.sm.mk, Zpz_sc00126.1.g00200.1.am.mk, Zpz_sc00145.1.g00370.1.sm.mkhc, Zpz_sc00477.1.g00100.1.sm.mkhc, Zpz_sc00168.1.g00040.1.am.mk, Zpz_sc00807.1.g00070.1.sm.mk, Zpz_sc07247.1.g00010.1.am.mk, Zpz_sc04315.1.g00040.1.am.mk, Zpz_sc01361.1.g00030.1.am.mk, Zpz_sc01792.1.g00050.1.sm.mk, Zpz_sc01050.1.g00060.1.sm.mk, Zpz_sc01540.1.g00170.1.am.mk, Zpz_sc04278.1.g00030.1.am.mk, Zpz_sc00239.1.g00420.1.am.mk, Zpz_sc01202.1.g00130.1.sm.mkhc, Zpz_sc02300.1.g00060.1.am.mk, Zpz_sc00693.1.g00020.1.am.mkhc,
Zpz_sc00003.1.g01190.1.am.mk, Zpz_sc02904.1.g00030.1.sm.mk, Zpz_sc03699.1.g00060.1.am.mk, Zpz_sc01243.1.g00010.1.am.mk, Zpz_sc00064.1.g00490.1.sm.mk, Zpz_sc02222.1.g00090.1.sm.mkhc, Zpz_sc00438.1.g00250.1.sm.mk, Zpz_sc00022.1.g00640.1.sm.mk, Zpz_sc02092.1.g00160.1.am.mk, Zpz_sc03979.1.g00010.1.sm.mkhc, Zpz_sc04811.1.g00040.1.am.mk, Zpz_sc02168.1.g00060.1.sm.mk, Zpz_sc00304.1.g00170.1.sm.mkhc, Zpz_sc00065.1.g00030.1.sm.mkhc, Zpz_sc01700.1.g00100.1.am.mk, Zpz_sc01067.1.g00200.1.am.mk, Zpz_sc02894.1.g00060.1.am.mkhc, Zpz_sc00309.1.g00450.1.sm.mkhc, Zpz_sc00791.1.g00120.1.sm.mk, Zpz_sc00041.1.g00220.1.sm.mkhc, Zpz_sc00282.1.g00250.1.am.mk, Zpz_sc01662.1.g00120.1.sm.mkhc, Zpz_sc02988.1.g00080.1.sm.mkhc, Zpz_sc00470.1.g00130.1.am.mkhc, Zpz_sc09020.1.g00010.1.am.mk,
Zpz_sc00578.1.g00100.1.sm.mk, Zpz_sc00062.1.g00680.1.sm.mkhc, Zpz_sc00756.1.g00180.1.am.mk, Zpz_sc00452.1.g00290.1.sm.mk, Zpz_sc02117.1.g00050.1.sm.mkhc, Zpz_sc01077.1.g00080.1.am.mk, Zpz_sc00140.1.g00300.1.sm.mkhc, Zpz_sc00880.1.g00100.1.sm.mkhc, Zpz_sc00839.1.g00120.1.am.mk, Zpz_sc00261.1.g00080.1.sm.mk, Zpz_sc03540.1.g00010.1.am.mk, Zpz_sc00286.1.g00390.1.sm.mk, Zpz_sc01182.1.g00140.1.am.mk, Zpz_sc04975.1.g00050.1.am.mk, Zpz_sc03306.1.g00010.1.sm.mkhc, Zpz_sc03910.1.g00010.1.am.mk, Zpz_sc00190.1.g00130.1.sm.mkhc, Zpz_sc01607.1.g00080.1.sm.mkhc, Zpz_sc02977.1.g00010.1.sm.mkhc, Zpz_sc01245.1.g00080.1.sm.mk, Zpz_sc03783.1.g00060.1.sm.mk, Zpz_sc00468.1.g00130.1.am.mkhc, Zpz_sc01233.1.g00050.1.sm.mk, Zpz_sc02016.1.g00190.1.sm.mk, Zpz_sc00899.1.g00170.1.sm.mk,
Zpz_sc00028.1.g00380.1.am.mk, Zpz_sc03097.1.g00020.1.sm.mkhc, Zpz_sc01933.1.g00080.1.sm.mk, Zpz_sc00164.1.g00220.1.sm.mk, Zpz_sc01907.1.g00010.1.sm.mkhc, Zpz_sc03865.1.g00060.1.am.mk, Zpz_sc02423.1.g00020.1.sm.mk, Zpz_sc00977.1.g00090.1.am.mk, Zpz_sc02242.1.g00180.1.sm.mk, Zpz_sc00127.1.g00120.1.sm.mk, Zpz_sc01978.1.g00040.1.sm.mkhc, Zpz_sc03775.1.g00020.1.am.mk, Zpz_sc00814.1.g00130.1.sm.mkhc, Zpz_sc10017.1.g00010.1.sm.mk, Zpz_sc02102.1.g00130.1.sm.mk, Zpz_sc00518.1.g00050.1.am.mk, Zpz_sc00945.1.g00040.1.sm.mkhc, Zpz_sc00708.1.g00160.1.am.mk, Zpz_sc00416.1.g00180.1.am.mkhc, Zpz_sc03517.1.g00020.1.sm.mkhc, Zpz_sc00243.1.g00060.1.sm.mkhc, Zpz_sc02477.1.g00010.1.am.mk, Zpz_sc02785.1.g00070.1.am.mk, Zpz_sc00235.1.g00170.1.am.mk, Zpz_sc00174.1.g00190.1.sm.mk,
Zpz_sc03026.1.g00040.1.sm.mkhc, Zpz_sc02089.1.g00080.1.sm.mkhc, Zpz_sc01325.1.g00130.1.sm.mk, Zpz_sc05659.1.g00010.1.am.mk, Zpz_sc00020.1.g00690.1.am.mkhc, Zpz_sc01443.1.g00120.1.sm.mk, Zpz_sc03772.1.g00010.1.am.mk, Zpz_sc00529.1.g00100.1.sm.mkhc, Zpz_sc00034.1.g00030.1.sm.mk, Zpz_sc01271.1.g00080.1.sm.mkhc, Zpz_sc00563.1.g00110.1.am.mk, Zpz_sc00064.1.g00220.1.am.mk, Zpz_sc02304.1.g00020.1.am.mk, Zpz_sc01253.1.g00230.1.sm.mkhc, Zpz_sc01443.1.g00170.1.sm.mkhc, Zpz_sc00094.1.g00250.1.sm.mk, Zpz_sc01979.1.g00010.1.sm.mk, Zpz_sc01245.1.g00020.1.sm.mk, Zpz_sc00008.1.g01300.1.am.mk, Zpz_sc00406.1.g00070.1.am.mk, Zpz_sc00097.1.g00550.1.sm.mkhc, Zpz_sc00561.1.g00110.1.sm.mk, Zpz_sc00080.1.g00260.1.am.mk, Zpz_sc03150.1.g00040.1.sm.mkhc, Zpz_sc01597.1.g00020.1.sm.mk,
Zpz_sc03188.1.g00040.1.am.mkhc, Zpz_sc01594.1.g00110.1.sm.mkhc, Zpz_sc01647.1.g00040.1.sm.mkhc, Zpz_sc00561.1.g00170.1.am.mk, Zpz_sc02902.1.g00020.1.am.mk, Zpz_sc01027.1.g00140.1.sm.mk, Zpz_sc00857.1.g00190.1.sm.mkhc, Zpz_sc01882.1.g00090.1.am.mkhc, Zpz_sc03830.1.g00030.1.sm.mk, Zpz_sc02914.1.g00050.1.am.mkhc, Zpz_sc00535.1.g00030.1.sm.mkhc, Zpz_sc00918.1.g00130.1.sm.mk, Zpz_sc00368.1.g00360.1.am.mk, Zpz_sc01497.1.g00050.1.sm.mk, Zpz_sc03566.1.g00020.1.am.mk, Zpz_sc01801.1.g00040.1.sm.mkhc, Zpz_sc00139.1.g00260.1.sm.mk, Zpz_sc02259.1.g00040.1.am.mk, Zpz_sc00518.1.g00290.1.sm.mkhc, Zpz_sc00181.1.g00440.1.am.mk, Zpz_sc00182.1.g00190.1.am.mk, Zpz_sc00025.1.g00270.1.am.mk, Zpz_sc00620.1.g00130.1.am.mkhc, Zpz_sc00097.1.g00250.1.am.mk, Zpz_sc00577.1.g00100.1.am.mk,
Zpz_sc02461.1.g00010.1.sm.mkhc, Zpz_sc00194.1.g00200.1.sm.mk, Zpz_sc01919.1.g00070.1.sm.mkhc, Zpz_sc01911.1.g00020.1.am.mk, Zpz_sc02953.1.g00040.1.sm.mkhc, Zpz_sc00329.1.g00160.1.am.mk, Zpz_sc04654.1.g00010.1.sm.mk, Zpz_sc01172.1.g00070.1.sm.mkhc, Zpz_sc00533.1.g00050.1.am.mkhc, Zpz_sc00187.1.g00120.1.sm.mk, Zpz_sc00809.1.g00120.1.sm.mkhc, Zpz_sc02584.1.g00030.1.sm.mkhc, Zpz_sc00251.1.g00100.1.am.mk, Zpz_sc02614.1.g00060.1.am.mk, Zpz_sc00411.1.g00200.1.am.mk, Zpz_sc00195.1.g00030.1.am.mkhc, Zpz_sc01967.1.g00030.1.am.mkhc, Zpz_sc00030.1.g00400.1.sm.mk, Zpz_sc00015.1.g00480.1.sm.mk, Zpz_sc04879.1.g00010.1.am.mk, Zpz_sc05528.1.g00030.1.sm.mkhc, Zpz_sc01312.1.g00140.1.sm.mkhc, Zpz_sc04894.1.g00030.1.am.mk, Zpz_sc03498.1.g00020.1.am.mk, Zpz_sc00777.1.g00040.1.sm.mkhc,
Zpz_sc04278.1.g00050.1.sm.mk, Zpz_sc02592.1.g00100.1.am.mk, Zpz_sc03959.1.g00030.1.sm.mk, Zpz_sc00879.1.g00140.1.sm.mkhc, Zpz_sc01509.1.g00150.1.am.mkhc, Zpz_sc00993.1.g00090.1.sm.mk, Zpz_sc01441.1.g00160.1.am.mk, Zpz_sc00429.1.g00350.1.am.mk, Zpz_sc02769.1.g00020.1.sm.mk, Zpz_sc01413.1.g00020.1.sm.mk, Zpz_sc00530.1.g00320.1.sm.mk, Zpz_sc00183.1.g00040.1.sm.mk, Zpz_sc00375.1.g00440.1.sm.mk, Zpz_sc00297.1.g00180.1.am.mk, Zpz_sc03423.1.g00010.1.am.mk, Zpz_sc01431.1.g00210.1.sm.mkhc, Zpz_sc00787.1.g00060.1.es.mkhc, Zpz_sc00918.1.g00250.1.sm.mk, Zpz_sc03627.1.g00010.1.am.mk, Zpz_sc00650.1.g00330.1.am.mk, Zpz_sc01150.1.g00080.1.sm.mkhc, Zpz_sc00470.1.g00210.1.sm.mkhc, Zpz_sc03149.1.g00010.1.sm.mk, Zpz_sc03186.1.g00030.1.am.mk, Zpz_sc00194.1.g00110.1.am.mk,
Zpz_sc00111.1.g00290.1.sm.mk, Zpz_sc00410.1.g00050.1.am.mk, Zpz_sc01112.1.g00090.1.sm.mkhc, Zpz_sc00363.1.g00090.1.sm.mk, Zpz_sc07452.1.g00010.1.am.mk, Zpz_sc00437.1.g00110.1.sm.mkhc, Zpz_sc00437.1.g00240.1.am.mk, Zpz_sc00242.1.g00200.1.sm.mkhc, Zpz_sc02272.1.g00060.1.sm.mk, Zpz_sc00029.1.g00350.1.am.mk, Zpz_sc02184.1.g00050.1.sm.mk, Zpz_sc01205.1.g00200.1.am.mk, Zpz_sc01559.1.g00010.1.am.mk, Zpz_sc00236.1.g00020.1.am.mkhc, Zpz_sc02465.1.g00020.1.sm.mkhc, Zpz_sc00374.1.g00240.1.sm.mkhc, Zpz_sc02898.1.g00050.1.am.mk, Zpz_sc00103.1.g00730.1.am.mk, Zpz_sc00167.1.g00280.1.sm.mk, Zpz_sc00310.1.g00220.1.am.mkhc, Zpz_sc00322.1.g00600.1.sm.mk, Zpz_sc04445.1.g00020.1.am.mk, Zpz_sc00928.1.g00090.1.am.mk, Zpz_sc00121.1.g00100.1.am.mk, Zpz_sc00002.1.g01080.1.sm.mkhc,
Zpz_sc01055.1.g00200.1.sm.mkhc, Zpz_sc00013.1.g01230.1.sm.mk, Zpz_sc00157.1.g00510.1.am.mk, Zpz_sc00930.1.g00250.1.sm.mk, Zpz_sc00030.1.g00590.1.am.mk, Zpz_sc00225.1.g00160.1.sm.mk, Zpz_sc02236.1.g00010.1.am.mk, Zpz_sc03737.1.g00030.1.am.mk, Zpz_sc02629.1.g00050.1.sm.mk, Zpz_sc00853.1.g00120.1.am.mk, Zpz_sc00122.1.g00110.1.sm.mkhc, Zpz_sc00017.1.g01120.1.am.mkhc, Zpz_sc00273.1.g00080.1.sm.mkhc, Zpz_sc01855.1.g00060.1.sm.mkhc, Zpz_sc00699.1.g00040.1.am.mk, Zpz_sc00690.1.g00080.1.am.mk, Zpz_sc00709.1.g00210.1.am.mk, Zpz_sc03854.1.g00030.1.am.mk, Zpz_sc00666.1.g00130.1.am.mkhc, Zpz_sc01913.1.g00110.1.sm.mkhc, Zpz_sc01611.1.g00130.1.sm.mk, Zpz_sc00257.1.g00210.1.am.mkhc, Zpz_sc00893.1.g00130.1.sm.mkhc, Zpz_sc01699.1.g00030.1.am.mkhc, Zpz_sc00995.1.g00230.1.sm.mkhc,
Zpz_sc00143.1.g00570.1.sm.mkhc, Zpz_sc00082.1.g00120.1.am.mk, Zpz_sc00121.1.g00530.1.am.mkhc, Zpz_sc00506.1.g00090.1.am.mk, Zpz_sc01179.1.g00180.1.sm.mkhc, Zpz_sc00879.1.g00080.1.sm.mkhc, Zpz_sc02003.1.g00020.1.am.mk, Zpz_sc05076.1.g00020.1.sm.mk, Zpz_sc00239.1.g00060.1.am.mk, Zpz_sc00746.1.g00190.1.sm.mk, Zpz_sc00804.1.g00180.1.sm.mkhc, Zpz_sc00127.1.g00400.1.sm.mk, Zpz_sc01635.1.g00090.1.am.mkhc, Zpz_sc00389.1.g00080.1.sm.mk, Zpz_sc00060.1.g00480.1.sm.mkhc, Zpz_sc06445.1.g00010.1.am.mk, Zpz_sc06195.1.g00020.1.sm.mkhc, Zpz_sc01074.1.g00010.1.am.mk, Zpz_sc06121.1.g00010.1.am.mk, Zpz_sc00441.1.g00130.1.sm.mkhc, Zpz_sc00526.1.g00210.1.sm.mkhc, Zpz_sc00246.1.g00200.1.am.mk, Zpz_sc01894.1.g00020.1.sm.mk, Zpz_sc00811.1.g00300.1.sm.mkhc, Zpz_sc01855.1.g00140.1.sm.mk,
Zpz_sc01360.1.g00080.1.sm.mkhc, Zpz_sc00027.1.g00130.1.sm.mk, Zpz_sc06921.1.g00020.1.am.mk, Zpz_sc00900.1.g00200.1.am.mk, Zpz_sc03905.1.g00010.1.am.mkhc, Zpz_sc02770.1.g00090.1.am.mk, Zpz_sc01222.1.g00040.1.sm.mkhc, Zpz_sc00270.1.g00100.1.sm.mk, Zpz_sc01930.1.g00050.1.sm.mk, Zpz_sc00866.1.g00160.1.am.mk, Zpz_sc00092.1.g00170.1.am.mk, Zpz_sc01030.1.g00090.1.am.mk, Zpz_sc00496.1.g00120.1.sm.mk, Zpz_sc02600.1.g00080.1.sm.mkhc, Zpz_sc00174.1.g00540.1.sm.mkhc, Zpz_sc04492.1.g00030.1.am.mk, Zpz_sc02492.1.g00050.1.am.mk, Zpz_sc01402.1.g00030.1.am.mk, Zpz_sc01364.1.g00180.1.sm.mk, Zpz_sc00523.1.g00270.1.sm.mk, Zpz_sc00521.1.g00250.1.am.mk, Zpz_sc00313.1.g00180.1.sm.mk, Zpz_sc00687.1.g00340.1.sm.mk, Zpz_sc00412.1.g00220.1.am.mk, Zpz_sc00012.1.g00760.1.am.mk,
Zpz_sc00196.1.g00010.1.sm.mk, Zpz_sc01689.1.g00090.1.sm.mkhc, Zpz_sc03766.1.g00010.1.sm.mk, Zpz_sc00242.1.g00070.1.am.mkhc, Zpz_sc00808.1.g00080.1.am.mk, Zpz_sc01213.1.g00120.1.am.mk, Zpz_sc00851.1.g00160.1.sm.mkhc, Zpz_sc00597.1.g00170.1.am.mk, Zpz_sc00095.1.g00270.1.am.mkhc, Zpz_sc00162.1.g00250.1.am.mk, Zpz_sc00933.1.g00230.1.am.mk, Zpz_sc02744.1.g00040.1.sm.mk, Zpz_sc00517.1.g00390.1.sm.mkhc, Zpz_sc00957.1.g00280.1.sm.mk, Zpz_sc00522.1.g00310.1.sm.mkhc, Zpz_sc00986.1.g00160.1.am.mk, Zpz_sc02090.1.g00040.1.sm.mkhc, Zpz_sc00887.1.g00200.1.sm.mkhc, Zpz_sc00226.1.g00260.1.am.mk, Zpz_sc00130.1.g00050.1.am.mk, Zpz_sc00448.1.g00150.1.am.mk, Zpz_sc02111.1.g00030.1.sm.mk, Zpz_sc01469.1.g00020.1.sm.mk, Zpz_sc02851.1.g00100.1.sm.mkhc, Zpz_sc00281.1.g00300.1.am.mk,
Zpz_sc02108.1.g00050.1.am.mkhc, Zpz_sc01713.1.g00070.1.sm.mk, Zpz_sc03688.1.g00030.1.sm.mk, Zpz_sc06282.1.g00010.1.am.mk, Zpz_sc02185.1.g00060.1.sm.mk, Zpz_sc02968.1.g00070.1.sm.mkhc, Zpz_sc03722.1.g00010.1.am.mk, Zpz_sc01304.1.g00010.1.am.mk, Zpz_sc00148.1.g00700.1.sm.mkhc, Zpz_sc04534.1.g00020.1.am.mkhc, Zpz_sc03217.1.g00010.1.am.mk, Zpz_sc00016.1.g00400.1.sm.mk, Zpz_sc03236.1.g00080.1.sm.mk, Zpz_sc03196.1.g00050.1.sm.mkhc, Zpz_sc00013.1.g01090.1.sm.mk, Zpz_sc00001.1.g03270.1.sm.mkhc, Zpz_sc05189.1.g00010.1.sm.mkhc, Zpz_sc01314.1.g00130.1.sm.mk, Zpz_sc00817.1.g00260.1.am.mk, Zpz_sc01703.1.g00110.1.am.mk, Zpz_sc00119.1.g00520.1.sm.mk, Zpz_sc01667.1.g00050.1.am.mk, Zpz_sc01156.1.g00050.1.sm.mkhc, Zpz_sc00861.1.g00010.1.sm.mk, Zpz_sc02807.1.g00030.1.sm.mkhc,
Zpz_sc01254.1.g00140.1.am.mk, Zpz_sc00007.1.g00450.1.sm.mkhc, Zpz_sc00794.1.g00220.1.sm.mkhc, Zpz_sc01762.1.g00010.1.am.mk, Zpz_sc00081.1.g00130.1.sm.mk, Zpz_sc01591.1.g00140.1.sm.mk, Zpz_sc04528.1.g00030.1.sm.mk, Zpz_sc04971.1.g00010.1.sm.mkhc, Zpz_sc00605.1.g00020.1.sm.mkhc, Zpz_sc01828.1.g00100.1.sm.mk, Zpz_sc01515.1.g00080.1.am.mk, Zpz_sc02405.1.g00060.1.am.mk, Zpz_sc02009.1.g00170.1.sm.mkhc, Zpz_sc00011.1.g00160.1.am.mk, Zpz_sc01750.1.g00030.1.sm.mk, Zpz_sc00275.1.g00130.1.am.mk, Zpz_sc00022.1.g00520.1.am.mk, Zpz_sc00148.1.g00100.1.sm.mkhc, Zpz_sc00035.1.g00040.1.sm.mk, Zpz_sc00090.1.g00420.1.am.mk, Zpz_sc00044.1.g00070.1.am.mk, Zpz_sc00307.1.g00020.1.am.mk, Zpz_sc00511.1.g00270.1.sm.mk, Zpz_sc02722.1.g00050.1.sm.mk, Zpz_sc00022.1.g00660.1.am.mkhc,
Zpz_sc01182.1.g00050.1.sm.mk, Zpz_sc05195.1.g00040.1.am.mk, Zpz_sc00837.1.g00050.1.sm.mk, Zpz_sc01584.1.g00110.1.sm.mkhc, Zpz_sc01454.1.g00260.1.sm.mk, Zpz_sc01103.1.g00100.1.sm.mk, Zpz_sc00889.1.g00020.1.sm.mkhc, Zpz_sc04262.1.g00050.1.am.mk, Zpz_sc00223.1.g00120.1.sm.mkhc, Zpz_sc04822.1.g00020.1.sm.mk, Zpz_sc02732.1.g00040.1.sm.mkhc, Zpz_sc05338.1.g00010.1.am.mk, Zpz_sc02741.1.g00040.1.sm.mkhc, Zpz_sc02791.1.g00050.1.es.mkhc, Zpz_sc01310.1.g00040.1.sm.mkhc, Zpz_sc00671.1.g00030.1.am.mk, Zpz_sc01968.1.g00090.1.am.mk, Zpz_sc00467.1.g00100.1.sm.mkhc, Zpz_sc00016.1.g00380.1.sm.mk, Zpz_sc00412.1.g00070.1.sm.mkhc, Zpz_sc00351.1.g00080.1.am.mk, Zpz_sc01129.1.g00150.1.am.mk, Zpz_sc00783.1.g00090.1.am.mk, Zpz_sc01454.1.g00160.1.sm.mk, Zpz_sc00058.1.g00080.1.sm.mkhc,
Zpz_sc04020.1.g00060.1.am.mk, Zpz_sc02379.1.g00020.1.sm.mk, Zpz_sc00085.1.g00130.1.am.mk, Zpz_sc00061.1.g00070.1.am.mk, Zpz_sc05095.1.g00020.1.am.mk, Zpz_sc02760.1.g00040.1.sm.mk, Zpz_sc00275.1.g00260.1.sm.mkhc, Zpz_sc02834.1.g00020.1.sm.mkhc, Zpz_sc02138.1.g00050.1.am.mk, Zpz_sc00007.1.g00020.1.am.mk, Zpz_sc01723.1.g00110.1.am.mkhc, Zpz_sc01638.1.g00040.1.sm.mkhc, Zpz_sc04232.1.g00030.1.am.mkhc, Zpz_sc00900.1.g00040.1.am.mk, Zpz_sc03994.1.g00030.1.sm.mkhc, Zpz_sc00132.1.g00340.1.sm.mkhc, Zpz_sc00682.1.g00120.1.sm.mkhc, Zpz_sc03041.1.g00050.1.am.mk, Zpz_sc00246.1.g00530.1.am.mk, Zpz_sc00997.1.g00030.1.sm.mkhc, Zpz_sc00703.1.g00180.1.sm.mkhc, Zpz_sc00017.1.g00240.1.sm.mk, Zpz_sc00868.1.g00120.1.am.mkhc, Zpz_sc00194.1.g00100.1.sm.mkhc, Zpz_sc01256.1.g00170.1.sm.mk,
Zpz_sc05019.1.g00020.1.sm.mkhc, Zpz_sc00200.1.g00090.1.sm.mk, Zpz_sc00152.1.g00220.1.sm.mkhc, Zpz_sc02593.1.g00120.1.am.mk, Zpz_sc00210.1.g00510.1.sm.mk, Zpz_sc00054.1.g00230.1.sm.mk, Zpz_sc00559.1.g00220.1.am.mk, Zpz_sc02041.1.g00030.1.am.mk, Zpz_sc00490.1.g00100.1.sm.mk, Zpz_sc00283.1.g00100.1.am.mk, Zpz_sc04553.1.g00020.1.am.mk, Zpz_sc01861.1.g00090.1.am.mk, Zpz_sc00725.1.g00270.1.am.mkhc, Zpz_sc00020.1.g00840.1.am.mk, Zpz_sc00416.1.g00160.1.sm.mk, Zpz_sc00464.1.g00110.1.sm.mkhc, Zpz_sc00911.1.g00230.1.am.mk, Zpz_sc02775.1.g00020.1.sm.mk, Zpz_sc00774.1.g00160.1.sm.mkhc, Zpz_sc00232.1.g00400.1.am.mk, Zpz_sc00267.1.g00040.1.am.mk, Zpz_sc01190.1.g00180.1.am.mk, Zpz_sc02389.1.g00090.1.sm.mkhc, Zpz_sc05852.1.g00010.1.am.mk, Zpz_sc00001.1.g02250.1.sm.mk,
Zpz_sc00472.1.g00210.1.sm.mkhc, Zpz_sc01110.1.g00120.1.sm.mkhc, Zpz_sc01523.1.g00060.1.am.mk, Zpz_sc02059.1.g00070.1.sm.mkhc, Zpz_sc01411.1.g00100.1.sm.mkhc, Zpz_sc00745.1.g00160.1.sm.mk, Zpz_sc00539.1.g00280.1.am.mk, Zpz_sc01842.1.g00050.1.sm.mk, Zpz_sc00124.1.g00650.1.sm.mkhc, Zpz_sc04718.1.g00020.1.am.mk, Zpz_sc00589.1.g00070.1.am.mk, Zpz_sc02195.1.g00140.1.am.mk, Zpz_sc01807.1.g00040.1.am.mk, Zpz_sc05178.1.g00010.1.sm.mk, Zpz_sc00294.1.g00070.1.am.mk, Zpz_sc00780.1.g00230.1.sm.mkhc, Zpz_sc01527.1.g00070.1.sm.mkhc, Zpz_sc00619.1.g00130.1.am.mk, Zpz_sc01699.1.g00190.1.am.mk, Zpz_sc00021.1.g00060.1.am.mk, Zpz_sc00111.1.g00110.1.sm.mkhc, Zpz_sc03262.1.g00050.1.sm.mkhc, Zpz_sc00035.1.g00230.1.sm.mkhc, Zpz_sc00207.1.g00060.1.sm.mkhc, Zpz_sc00140.1.g00630.1.am.mkhc,
Zpz_sc01113.1.g00030.1.am.mk, Zpz_sc02316.1.g00070.1.sm.mkhc, Zpz_sc02297.1.g00010.1.am.mk, Zpz_sc02825.1.g00010.1.sm.mk, Zpz_sc02124.1.g00020.1.sm.mkhc, Zpz_sc00424.1.g00170.1.sm.mkhc, Zpz_sc01467.1.g00060.1.sm.mkhc, Zpz_sc00988.1.g00110.1.am.mk, Zpz_sc00358.1.g00170.1.sm.mkhc, Zpz_sc00589.1.g00080.1.am.mk, Zpz_sc00314.1.g00110.1.sm.mkhc, Zpz_sc01263.1.g00100.1.sm.mk, Zpz_sc02464.1.g00060.1.sm.mk, Zpz_sc00267.1.g00240.1.sm.mkhc, Zpz_sc01325.1.g00050.1.sm.mk, Zpz_sc03837.1.g00070.1.sm.mk, Zpz_sc01039.1.g00190.1.am.mk, Zpz_sc00947.1.g00200.1.sm.mk, Zpz_sc00899.1.g00090.1.sm.mkhc, Zpz_sc01596.1.g00110.1.am.mk, Zpz_sc00712.1.g00150.1.sm.mkhc, Zpz_sc02808.1.g00020.1.sm.mkhc, Zpz_sc03259.1.g00070.1.sm.mkhc, Zpz_sc00569.1.g00120.1.am.mk, Zpz_sc01203.1.g00030.1.sm.mkhc,
Zpz_sc00052.1.g00040.1.am.mk, Zpz_sc00664.1.g00100.1.sm.mkhc, Zpz_sc00887.1.g00160.1.sm.mkhc, Zpz_sc04414.1.g00030.1.sm.mkhc, Zpz_sc00406.1.g00280.1.am.mk, Zpz_sc00002.1.g00330.1.sm.mk, Zpz_sc01778.1.g00100.1.sm.mk, Zpz_sc02540.1.g00040.1.am.mk, Zpz_sc02779.1.g00060.1.sm.mkhc, Zpz_sc00142.1.g00650.1.sm.mk, Zpz_sc02213.1.g00050.1.sm.mkhc, Zpz_sc00096.1.g00500.1.sm.mkhc, Zpz_sc00869.1.g00110.1.sm.mk, Zpz_sc00546.1.g00060.1.am.mkhc, Zpz_sc01769.1.g00010.1.am.mk, Zpz_sc00015.1.g00570.1.sm.mkhc, Zpz_sc03091.1.g00010.1.sm.mkhc, Zpz_sc00660.1.g00040.1.am.mk, Zpz_sc00041.1.g00090.1.sm.mk, Zpz_sc00908.1.g00110.1.sm.mk, Zpz_sc00013.1.g00520.1.am.mk, Zpz_sc04202.1.g00040.1.am.mk, Zpz_sc00780.1.g00030.1.am.mk, Zpz_sc00928.1.g00100.1.am.mkhc, Zpz_sc03914.1.g00040.1.am.mk
